Organism: Pelecanus crispus. Proteins placed by automatic annotation (unreviewed entries).

Sub-pathway: L-ornithine and urea from L-arginine
Step 1 of 1: arginase (EC 3.5.3.1). Genes: N334_04644 (A0A091SYD8)
  L-arginine + H2O = urea + L-ornithine [RHEA:20569]

Pathway: urea cycle (nitrogen metabolism) in Pelecanus crispus.
